MapMan bin: Chromatin organisation > post-translational histone modification > histone arginine methylation > TDRD3-TOP3B methyl-arginine reader complex > reader component TDRD3
Species: Hordeum vulgare
Database: MapMan bin assignment (PLAZA 5.0)
Identifier: 12.3.4.3.1
Parent bin: Chromatin organisation > post-translational histone modification > histone arginine methylation > TDRD3-TOP3B methyl-arginine reader complex

Genes assigned to this bin (1):
- Horvu_MOREX_3H01G146200
